Glycogen biosynthesis in Yersinia enterocolitica subsp. palearctica Y11

Class: Glycan biosynthesis. Proteins placed by automatic annotation (unreviewed entries).

Member: glucose-1-phosphate adenylyltransferase (EC 2.7.7.27). Genes: glgC (Y11_14901, A0A0H3NNR5), glgC (Y11_31861, A0A0H3NVL1)
  alpha-D-glucose 1-phosphate + ATP + H(+) = ADP-alpha-D-glucose + diphosphate [RHEA:12120]
Member: starch synthase (EC 2.4.1.21). Genes: glgA (Y11_31871, A0A0H3NZH1)
  [(1->4)-alpha-D-glucosyl](n) + ADP-alpha-D-glucose = [(1->4)-alpha-D-glucosyl](n+1) + ADP + H(+) [RHEA:18189]
Other members. Genes: glgB (Y11_31841, A0A0H3NXJ7)
